Organism: Rattus norvegicus (translated from human by orthology)
Evidence: text mining, prediction, high-throughput screens or automatic expansion of pathway diagrams; not curated as such by hand

Text-mined or predicted regulation:
1. Transcription factors without a cited paper, each regulates transcription of [this gene product]: A0A8I5ZMQ8, Ets1, Fos, Foxa1, Hnf4a [PAZAR, DoRothEA confidence D]

Target: Cir1
Identifier: Q5U2T8
Protein name: Corepressor of RBPJ and splicing regulator